AGORA2 Corynebacterium ureicelerivorans DSM 45051: Methionine and cysteine metabolism
Organism: Corynebacterium ureicelerivorans DSM 45051
17 reactions and 16 genes.

1. Methyltransferase (5MTHCYST), EC 2.1.1.-
   5 Methyltetrahydropteroyltri L glutamate + S-Adenosyl-L-homocysteine + proton <=> S-Adenosyl-L-methionine + Tetrahydropteroyltri L glutamate  (cytosol)
   Genes: g.244935.CDS.571

2. S-adenosylhomocysteine nucleosidase reversible (AHCYSNS_r), EC 3.2.2.9
   S-Adenosyl-L-homocysteine + Water <=> Adenine + S-Ribosyl-L-homocysteine  (cytosol)
   Genes: g.244935.CDS.1785 and g.244935.CDS.1785

3. S-ribosylhomocysteine cleavage enzyme (RHCCE), EC 4.4.1.21
   S-Ribosyl-L-homocysteine => 4,5-dihydroxy-2,3-pentanedione + L-homocysteine  (cytosol)
   Genes: g.244935.CDS.548

4. 5 methyltetrahydropteroyltriglutamate homocysteine S methyltransferase (MTHPTGHM), EC 2.1.1.14
   5 Methyltetrahydropteroyltri L glutamate + L-homocysteine => L-methionine + Tetrahydropteroyltri L glutamate  (cytosol)
   Genes: g.244935.CDS.571

5. Methionine Adenosyltransferase (METAT), EC 2.5.1.6
   ATP + Water + L-methionine => S-Adenosyl-L-methionine + hydrogenphosphate + Diphosphate  (cytosol)
   Genes: g.244935.CDS.1778

6. L-methionine-S-oxide reductase, reversible (METSOXR1r), EC 1.8.4.13, 1.8.4.14
   L-Methionine Sulfoxide + Reduced thioredoxin <=> Water + L-methionine + Oxidized thioredoxin  (cytosol)
   Genes: g.244935.CDS.2061

7. cysteine synthase (Thiosulfate) (CYSS3r), EC 2.5.1.47
   O-Acetyl-L-serine + Reduced thioredoxin + thiosulfate(2-) <=> Acetate + L-cysteine + proton + Sulfite + Oxidized thioredoxin  (cytosol)
   Genes: g.244935.CDS.1369 or g.244935.CDS.1152

8. Cysteine Desulfhydrase (CYSDS), EC 4.4.1.1
   L-cysteine + Water => Hydrogen sulfide + Ammonium + Pyruvate  (cytosol)
   Genes: g.244935.CDS.1143

9. cysteine synthase (CYSS), EC 2.5.1.47
   O-Acetyl-L-serine + Hydrogen sulfide => Acetate + L-cysteine + proton  (cytosol)
   Genes: g.244935.CDS.1152 or g.244935.CDS.1369

10. Cystathionine G-Lyase (CYSTGL), EC 4.4.1.1
   L-cystathionine + Water => 2-Oxobutanoate + L-cysteine + Ammonium  (cytosol)
   Genes: g.244935.CDS.1143

11. cystathionine b-lyase (CYSTL), EC 4.4.1.8
   L-cystathionine + Water => L-homocysteine + Ammonium + Pyruvate  (cytosol)
   Genes: g.244935.CDS.1747

12. homoserine O-trans-acetylase (HSERTA), EC 2.3.1.31
   Acetyl-CoA + L-homoserine <=> O-Acetyl-L-homoserine + Coenzyme A  (cytosol)
   Genes: g.244935.CDS.461 or g.244935.CDS.1198

13. 3-Mercaptolactate:NAD+ Oxidoreductase (MCLOR), EC 1.1.1.27
   3-Mercaptolactate + Nicotinamide adenine dinucleotide <=> proton + 3-mercaptopyruvate + Nicotinamide adenine dinucleotide - reduced  (cytosol)
   Genes: g.244935.CDS.902

14. 3-Mercaptopyruvate Sulfurtransferase (MCPST), EC 2.8.1.2
   hydrogen cyanide + 3-mercaptopyruvate => proton + Pyruvate + thiocyanate  (cytosol)
   Genes: g.244935.CDS.522

15. RE3009C
   Phosphoadenosine phosphosulfate + Reduced thioredoxin => 2 proton + adenosine 3,5-bismonophosphate(4-) + Sulfite + Oxidized thioredoxin  (cytosol)
   Genes: g.244935.CDS.1403 and g.244935.CDS.1403

16. Serine acetyltransferase (EC 2.3.1.30) (SERATi)
   Acetyl-CoA + L-serine => O-Acetyl-L-serine + Coenzyme A  (cytosol)
   Genes: g.244935.CDS.1761

17. L-Serine Ammonia-Lyase Ec:4.3.1.17 (r0060)
   L-serine => Ammonium + Pyruvate  (cytosol)
   Genes: g.244935.CDS.1404

Genes: g.244935.CDS.571, g.244935.CDS.1785, g.244935.CDS.1143, g.244935.CDS.1152, g.244935.CDS.1369, g.244935.CDS.1747, g.244935.CDS.461, g.244935.CDS.1198, g.244935.CDS.902, g.244935.CDS.522, g.244935.CDS.1778, g.244935.CDS.2061, g.244935.CDS.1403, g.244935.CDS.548, g.244935.CDS.1761, g.244935.CDS.1404